Organism: Saprospira grandis Lewin, genome GCF_000250635.1 (Bacteroidota); 1 of 6 orthologous groups of one pathway present.

- ChiX, Type X secretion system peptidoglycan hydrolase component ChiX (COG6078): SGRA_RS00415 (WP_014373088.1, 701 aa), SGRA_RS16270 (WP_015693886.1, 257 aa)
Not found in this genome: ChiW (COG6077), ChiY (COG6079), ChiZ (COG6080), LydA (COG6081), ZliS (COG3926)

Pathway or system: Type X secretion system.
